OMERI02G27850 targets
Oryza meridionalis, PlantRegMap

Method: promoter scan with the factor's binding motif, no further support

Genes with the motif in their promoter (760):
C20ox2, EFTS, NCRNA_1067, NCRNA_1086, NCRNA_1113, NCRNA_1137, NCRNA_1163, NCRNA_1247, NCRNA_1380, NCRNA_156, NCRNA_165, NCRNA_1923, NCRNA_2028, NCRNA_314, NCRNA_353, NCRNA_36, NCRNA_446, NCRNA_478, NCRNA_632, NCRNA_658, NCRNA_6704, NCRNA_6781, NCRNA_684, NCRNA_6953, NCRNA_7045,
NCRNA_7070, NCRNA_7150, NCRNA_8, NCRNA_842, NCRNA_873, NCRNA_884, NCRNA_927, NCRNA_97, OMERI01G00330, OMERI01G00540, OMERI01G01430, OMERI01G01440, OMERI01G01610, OMERI01G01720, OMERI01G02350, OMERI01G02720, OMERI01G02730, OMERI01G03900, OMERI01G03950, OMERI01G04380, OMERI01G04540, OMERI01G04780, OMERI01G05160, OMERI01G05360, OMERI01G05460,
OMERI01G05670, OMERI01G05790, OMERI01G06820, OMERI01G07290, OMERI01G08140, OMERI01G08770, OMERI01G09010, OMERI01G10610, OMERI01G12200, OMERI01G13200, OMERI01G13360, OMERI01G13950, OMERI01G14140, OMERI01G14360, OMERI01G14490, OMERI01G14550, OMERI01G14640, OMERI01G14650, OMERI01G14810, OMERI01G14910, OMERI01G15160, OMERI01G15620, OMERI01G17370, OMERI01G17920, OMERI01G18340,
OMERI01G20070, OMERI01G20080, OMERI01G20430, OMERI01G20620, OMERI01G21400, OMERI01G21590, OMERI01G21710, OMERI01G22210, OMERI01G22770, OMERI01G22780, OMERI01G22850, OMERI01G22910, OMERI01G24020, OMERI01G24680, OMERI01G24820, OMERI01G24960, OMERI01G25710, OMERI01G26710, OMERI01G26720, OMERI01G26830, OMERI01G27570, OMERI01G28350, OMERI01G28360, OMERI01G28490, OMERI01G28660,
OMERI01G29010, OMERI01G29640, OMERI01G30030, OMERI01G30960, OMERI01G31080, OMERI01G31150, OMERI01G31420, OMERI01G31560, OMERI01G32060, OMERI01G32610, OMERI01G32920, OMERI01G33050, OMERI01G33390, OMERI01G33400, OMERI01G33670, OMERI01G33870, OMERI01G34410, OMERI01G34720, OMERI01G35630, OMERI01G35930, OMERI01G36570, OMERI01G36610, OMERI01G36680, OMERI01G36890, OMERI01G37340,
OMERI01G37840, OMERI01G37910, OMERI01G37930, OMERI01G38370, OMERI01G38380, OMERI01G39390, OMERI01G41140, OMERI01G41210, OMERI01G41500, OMERI01G41780, OMERI01G41890, OMERI01G42090, OMERI01G42350, OMERI02G00870, OMERI02G01250, OMERI02G01660, OMERI02G01810, OMERI02G03350, OMERI02G04980, OMERI02G05220, OMERI02G05680, OMERI02G06180, OMERI02G06300, OMERI02G06600, OMERI02G06750,
OMERI02G06800, OMERI02G06960, OMERI02G07160, OMERI02G07540, OMERI02G07860, OMERI02G07910, OMERI02G08090, OMERI02G08980, OMERI02G09150, OMERI02G09710, OMERI02G09800, OMERI02G09840, OMERI02G10290, OMERI02G10360, OMERI02G11060, OMERI02G11410, OMERI02G11740, OMERI02G11760, OMERI02G11780, OMERI02G12310, OMERI02G12390, OMERI02G12400, OMERI02G12970, OMERI02G13960, OMERI02G14070,
OMERI02G14140, OMERI02G14420, OMERI02G14610, OMERI02G14660, OMERI02G14830, OMERI02G14930, OMERI02G15120, OMERI02G15490, OMERI02G15600, OMERI02G15690, OMERI02G15790, OMERI02G16240, OMERI02G16890, OMERI02G17760, OMERI02G17820, OMERI02G18340, OMERI02G18480, OMERI02G18500, OMERI02G19100, OMERI02G19450, OMERI02G19740, OMERI02G20180, OMERI02G20980, OMERI02G21090, OMERI02G22450,
OMERI02G22460, OMERI02G22620, OMERI02G22790, OMERI02G23170, OMERI02G23430, OMERI02G24070, OMERI02G24200, OMERI02G24220, OMERI02G24240, OMERI02G25220, OMERI02G25460, OMERI02G25540, OMERI02G25810, OMERI02G26630, OMERI02G27270, OMERI02G27770, OMERI02G27900, OMERI02G28270, OMERI02G28550, OMERI02G28750, OMERI02G28770, OMERI02G29230, OMERI02G29300, OMERI02G29660, OMERI02G29760,
OMERI02G29840, OMERI02G29890, OMERI02G30400, OMERI02G30920, OMERI02G31130, OMERI02G31150, OMERI02G31920, OMERI02G33090, OMERI02G34530, OMERI02G35110, OMERI02G35340, OMERI02G35460, OMERI02G36160, OMERI03G00100, OMERI03G01090, OMERI03G01300, OMERI03G01410, OMERI03G01680, OMERI03G02070, OMERI03G02110, OMERI03G04100, OMERI03G04670, OMERI03G06510, OMERI03G06840, OMERI03G07510,
OMERI03G08600, OMERI03G09200, OMERI03G09780, OMERI03G10480, OMERI03G10820, OMERI03G11240, OMERI03G11660, OMERI03G11720, OMERI03G11880, OMERI03G12040, OMERI03G12590, OMERI03G12990, OMERI03G13770, OMERI03G13790, OMERI03G13930, OMERI03G14140, OMERI03G14860, OMERI03G14940, OMERI03G15560, OMERI03G15590, OMERI03G16020, OMERI03G18180, OMERI03G18340, OMERI03G18480, OMERI03G18830,
OMERI03G18890, OMERI03G21610, OMERI03G22330, OMERI03G22380, OMERI03G22390, OMERI03G22990, OMERI03G23160, OMERI03G23370, OMERI03G23830, OMERI03G24260, OMERI03G24800, OMERI03G25050, OMERI03G25210, OMERI03G25620, OMERI03G25910, OMERI03G26880, OMERI03G27340, OMERI03G27930, OMERI03G28080, OMERI03G28610, OMERI03G29220, OMERI03G30000, OMERI03G30670, OMERI03G31090, OMERI03G33080,
OMERI03G33640, OMERI03G33850, OMERI03G34250, OMERI03G34470, OMERI03G34720, OMERI03G35030, OMERI03G35590, OMERI03G35940, OMERI03G35980, OMERI03G36090, OMERI03G36580, OMERI03G37020, OMERI03G37700, OMERI04G00880, OMERI04G01200, OMERI04G01990, OMERI04G02060, OMERI04G02400, OMERI04G03860, OMERI04G04000, OMERI04G05010, OMERI04G05090, OMERI04G05470, OMERI04G06550, OMERI04G07070,
OMERI04G07200, OMERI04G07320, OMERI04G07360, OMERI04G08510, OMERI04G09180, OMERI04G09950, OMERI04G10220, OMERI04G11440, OMERI04G11650, OMERI04G12650, OMERI04G13070, OMERI04G13490, OMERI04G14130, OMERI04G14700, OMERI04G15090, OMERI04G15260, OMERI04G15480, OMERI04G16140, OMERI04G16720, OMERI04G17590, OMERI04G17920, OMERI04G18680, OMERI04G18740, OMERI04G19570, OMERI04G20650,
OMERI04G20810, OMERI04G20920, OMERI04G20950, OMERI04G21140, OMERI04G21460, OMERI04G22820, OMERI04G23000, OMERI04G23190, OMERI04G23390, OMERI04G23550, OMERI04G23800, OMERI04G23830, OMERI04G24090, OMERI04G24620, OMERI04G24740, OMERI04G25900, OMERI04G26180, OMERI04G26230, OMERI05G00070, OMERI05G00120, OMERI05G00160, OMERI05G00490, OMERI05G01390, OMERI05G01770, OMERI05G02730,
OMERI05G03510, OMERI05G03890, OMERI05G04210, OMERI05G04680, OMERI05G04690, OMERI05G05090, OMERI05G05300, OMERI05G05360, OMERI05G05940, OMERI05G06220, OMERI05G06710, OMERI05G06960, OMERI05G07640, OMERI05G08140, OMERI05G10200, OMERI05G10340, OMERI05G10660, OMERI05G10900, OMERI05G10960, OMERI05G11050, OMERI05G11340, OMERI05G11510, OMERI05G12520, OMERI05G13230, OMERI05G13450,
OMERI05G13530, OMERI05G13670, OMERI05G14410, OMERI05G14490, OMERI05G14620, OMERI05G14650, OMERI05G14710, OMERI05G15010, OMERI05G15430, OMERI05G16650, OMERI05G16690, OMERI05G17120, OMERI05G17360, OMERI05G17620, OMERI05G17750, OMERI05G18320, OMERI05G18340, OMERI05G19110, OMERI05G19260, OMERI05G19790, OMERI05G20130, OMERI05G20460, OMERI05G20550, OMERI05G20710, OMERI05G22040,
OMERI05G22200, OMERI05G22470, OMERI05G22840, OMERI05G22900, OMERI06G00120, OMERI06G00580, OMERI06G00930, OMERI06G02020, OMERI06G02300, OMERI06G02360, OMERI06G03260, OMERI06G03380, OMERI06G03480, OMERI06G04340, OMERI06G04720, OMERI06G04730, OMERI06G06550, OMERI06G06590, OMERI06G06940, OMERI06G06970, OMERI06G07470, OMERI06G08080, OMERI06G08180, OMERI06G08450, OMERI06G08460,
OMERI06G08470, OMERI06G08570, OMERI06G09370, OMERI06G10120, OMERI06G10620, OMERI06G10790, OMERI06G11060, OMERI06G11160, OMERI06G11190, OMERI06G11340, OMERI06G11350, OMERI06G12330, OMERI06G12740, OMERI06G12780, OMERI06G13370, OMERI06G13540, OMERI06G13910, OMERI06G14300, OMERI06G14870, OMERI06G14910, OMERI06G16070, OMERI06G18270, OMERI06G18560, OMERI06G18640, OMERI06G19010,
OMERI06G19340, OMERI06G19720, OMERI06G20690, OMERI06G20800, OMERI06G21100, OMERI06G21150, OMERI06G21590, OMERI06G22000, OMERI06G22190, OMERI06G23140, OMERI06G23650, OMERI06G23670, OMERI06G23680, OMERI06G23770, OMERI06G24030, OMERI06G24040, OMERI06G24340, OMERI06G24430, OMERI06G25260, OMERI06G25860, OMERI06G26990, OMERI06G27120, OMERI06G27330, OMERI06G27360, OMERI06G27420,
OMERI06G27870, OMERI07G01270, OMERI07G01430, OMERI07G01620, OMERI07G01710, OMERI07G01740, OMERI07G01980, OMERI07G02090, OMERI07G02310, OMERI07G02330, OMERI07G02640, OMERI07G02830, OMERI07G03240, OMERI07G03300, OMERI07G03310, OMERI07G04470, OMERI07G04780, OMERI07G05800, OMERI07G05860, OMERI07G06570, OMERI07G07150, OMERI07G07390, OMERI07G07460, OMERI07G07670, OMERI07G08870,
OMERI07G09790, OMERI07G10090, OMERI07G10240, OMERI07G10340, OMERI07G10710, OMERI07G10850, OMERI07G11570, OMERI07G11950, OMERI07G12510, OMERI07G12960, OMERI07G13090, OMERI07G13570, OMERI07G15390, OMERI07G15520, OMERI07G16840, OMERI07G17660, OMERI07G17780, OMERI07G18360, OMERI07G18540, OMERI07G18630, OMERI07G19170, OMERI07G19310, OMERI07G19420, OMERI07G19680, OMERI07G20540,
OMERI07G20590, OMERI07G22120, OMERI07G22530, OMERI07G23810, OMERI08G01040, OMERI08G01400, OMERI08G01420, OMERI08G02190, OMERI08G02200, OMERI08G02300, OMERI08G02350, OMERI08G02450, OMERI08G02670, OMERI08G03420, OMERI08G03910, OMERI08G04790, OMERI08G05320, OMERI08G05910, OMERI08G05970, OMERI08G06020, OMERI08G06870, OMERI08G07410, OMERI08G07540, OMERI08G08080, OMERI08G08960,
OMERI08G09110, OMERI08G09520, OMERI08G09760, OMERI08G10320, OMERI08G10370, OMERI08G12260, OMERI08G12300, OMERI08G12410, OMERI08G13050, OMERI08G13060, OMERI08G13160, OMERI08G13380, OMERI08G14720, OMERI08G14770, OMERI08G15280, OMERI08G15950, OMERI08G16060, OMERI08G17030, OMERI08G17040, OMERI08G17120, OMERI08G17530, OMERI08G18110, OMERI08G18270, OMERI08G18760, OMERI09G00170,
OMERI09G00280, OMERI09G00340, OMERI09G00390, OMERI09G00750, OMERI09G01330, OMERI09G01520, OMERI09G01540, OMERI09G01740, OMERI09G03170, OMERI09G03750, OMERI09G04300, OMERI09G04380, OMERI09G04400, OMERI09G04650, OMERI09G04860, OMERI09G05490, OMERI09G06270, OMERI09G06280, OMERI09G06480, OMERI09G07600, OMERI09G07780, OMERI09G07790, OMERI09G08060, OMERI09G09230, OMERI09G10250,
OMERI09G10340, OMERI09G10440, OMERI09G10630, OMERI09G11050, OMERI09G11470, OMERI09G11770, OMERI09G12450, OMERI09G12580, OMERI09G13520, OMERI09G13720, OMERI09G13790, OMERI09G14200, OMERI09G14280, OMERI09G14350, OMERI09G14380, OMERI09G14670, OMERI09G14760, OMERI09G15130, OMERI10G00160, OMERI10G01580, OMERI10G01710, OMERI10G02960, OMERI10G02970, OMERI10G02990, OMERI10G03080,
OMERI10G03090, OMERI10G03540, OMERI10G04630, OMERI10G05240, OMERI10G05470, OMERI10G05630, OMERI10G05930, OMERI10G06010, OMERI10G06890, OMERI10G07150, OMERI10G07620, OMERI10G09090, OMERI10G09490, OMERI10G09670, OMERI10G09790, OMERI10G09930, OMERI10G10100, OMERI10G10470, OMERI10G10810, OMERI10G11070, OMERI10G11560, OMERI10G11730, OMERI10G11770, OMERI10G11790, OMERI10G12470,
OMERI10G12680, OMERI10G12740, OMERI10G12810, OMERI10G12820, OMERI10G12830, OMERI10G13250, OMERI10G13280, OMERI10G13420, OMERI10G13520, OMERI10G14110, OMERI10G14670, OMERI10G14690, OMERI10G14820, OMERI10G15090, OMERI11G00120, OMERI11G00700, OMERI11G01060, OMERI11G01420, OMERI11G01450, OMERI11G03560, OMERI11G04070, OMERI11G05410, OMERI11G06870, OMERI11G07020, OMERI11G07300,
OMERI11G08240, OMERI11G09080, OMERI11G11130, OMERI11G11570, OMERI11G11930, OMERI11G12310, OMERI11G12450, OMERI11G12730, OMERI11G12930, OMERI11G13360, OMERI11G13400, OMERI11G14210, OMERI11G14610, OMERI11G15950, OMERI11G16550, OMERI11G16720, OMERI11G16890, OMERI11G17290, OMERI11G17340, OMERI11G17960, OMERI11G19020, OMERI11G19160, OMERI12G01040, OMERI12G01510, OMERI12G01750,
OMERI12G01780, OMERI12G02140, OMERI12G02750, OMERI12G03010, OMERI12G03020, OMERI12G03280, OMERI12G03360, OMERI12G04280, OMERI12G04650, OMERI12G06290, OMERI12G08760, OMERI12G09000, OMERI12G09840, OMERI12G10250, OMERI12G10940, OMERI12G11430, OMERI12G11440, OMERI12G11510, OMERI12G11540, OMERI12G11660, OMERI12G12070, OMERI12G12200, OMERI12G12680, OMERI12G12880, OMERI12G13320,
OMERI12G14450, TRNA_15, TRNA_158, TRNA_17, TRNA_212, TRNA_244, TRNA_287, TRNA_51, TRNA_536, TRNA_99
